Organism: Anthoceros agrestis
Source: MapMan bin assignment (PLAZA 5.0)

Genes assigned to this bin (1):
- AagrBONN_evm.TU.Sc2ySwM_117.3284

MapMan bin: Lipid metabolism > phytosterol biosynthesis > plant sterol pathway > delta7-sterol C-5 desaturase
Identifier: 5.5.1.5
Parent bin: Lipid metabolism > phytosterol biosynthesis > plant sterol pathway
